EMBL GEMs Cephaloticoccus primus CAG34: Pentose phosphate pathway
Organism: Cephaloticoccus primus CAG34
12 reactions and 9 genes.
The model file names no subsystems; reactions are grouped by the subsystem or pathway that their identifiers have in BiGG, VMH, KEGG or MetaCyc, so a group may be only a fragment of its pathway.

1. 2-dehydro-3-deoxy-phosphogluconate aldolase (EDA), EC 4.1.2.55
   2-Dehydro-3-deoxy-D-gluconate 6-phosphate → Glyceraldehyde 3-phosphate + Pyruvate  (cytosol)
   Genes: WP_068628345.1

2. Transaldolase (TALA), EC 2.2.1.2
   Glyceraldehyde 3-phosphate + Sedoheptulose 7-phosphate ⇌ D-Erythrose 4-phosphate + D-Fructose 6-phosphate  (cytosol)
   Genes: WP_068628375.1

3. Sedoheptulose 1,7-bisphosphate D-glyceraldehyde-3-phosphate-lyase (FBA3), EC 4.1.2.13
   Sedoheptulose 1,7-bisphosphate ⇌ Dihydroxyacetone phosphate + D-Erythrose 4-phosphate  (cytosol)
   Genes: WP_068628221.1

4. Transketolase (TKT2), EC 2.2.1.1
   D-Erythrose 4-phosphate + D-Xylulose 5-phosphate ⇌ D-Fructose 6-phosphate + Glyceraldehyde 3-phosphate  (cytosol)
   Genes: WP_068630372.1

5. Transketolase (TKT1), EC 2.2.1.1
   Alpha-D-Ribose 5-phosphate + D-Xylulose 5-phosphate ⇌ Glyceraldehyde 3-phosphate + Sedoheptulose 7-phosphate  (cytosol)
   Genes: WP_068630372.1

6. Glucose 6-phosphate dehydrogenase (G6PDH2r), EC 1.1.1.49
   D-Glucose 6-phosphate + NADP+ ⇌ 6-phospho-D-glucono-1,5-lactone + H+ + NADPH  (cytosol)
   Genes: WP_068629916.1

7. 6-phosphogluconolactonase (PGL), EC 3.1.1.31
   6-phospho-D-glucono-1,5-lactone + H2O → 6-Phospho-D-gluconate + H+  (cytosol)
   Genes: WP_068628731.1

8. Phosphogluconate dehydrogenase (GND), EC 1.1.1.44
   6-Phospho-D-gluconate + NADP+ → CO2 + NADPH + D-Ribulose 5-phosphate  (cytosol)
   Genes: WP_068628266.1

9. Ribulose 5-phosphate 3-epimerase (RPE), EC 5.1.3.1
   D-Ribulose 5-phosphate ⇌ D-Xylulose 5-phosphate  (cytosol)
   Genes: WP_082780906.1

10. Ribose-5-phosphate isomerase (RPI), EC 5.3.1.6
   Alpha-D-Ribose 5-phosphate ⇌ D-Ribulose 5-phosphate  (cytosol)
   Genes: WP_068629255.1

11. Glucose 6 phosphate isomerase (G6PI), EC 5.3.1.9
   D-Glucose 6-phosphate ⇌ Beta D glucose 6 phosphate  (cytosol)

12. Beta-D-Glucose-6-phosphate NADP+ 1-oxoreductase (G6PBDH), EC 1.1.1.49
   NADP+ + Beta D glucose 6 phosphate → 6-phospho-D-glucono-1,5-lactone + H+ + NADPH  (cytosol)
   Genes: WP_068629916.1

Genes: WP_068628345.1, WP_068628221.1, WP_068629916.1, WP_068628266.1, WP_068628731.1, WP_082780906.1, WP_068629255.1, WP_068628375.1, WP_068630372.1